# Biosynthesis of various siderophores - Bacterioplanes sanyensis
KEGG pathway bsan00975
Organism: Bacterioplanes sanyensis (Prokaryotes > Bacteria > other Gammaproteobacteria > Bacterioplanes)
The steps and any description are KEGG's general ones. This genome's genes are matched to them by orthology.
Class: Metabolism > Biosynthesis of other secondary metabolites

Reactions:
- Links L-Aspartate 4-semialdehyde and L-2,4-Diaminobutanoate. L-Glutamate + L-Aspartate 4-semialdehyde <=> 2-Oxoglutarate + L-2,4-Diaminobutanoate (R06977, EC 2.6.1.76). Catalysed by diaminobutyrate-2-oxoglutarate transaminase: ectB (CHH28_02330), CHH28_13035.
- Cadaverine + FADH2 + Oxygen <=> N-Hydroxycadaverine + FAD + H2O (R13598, EC 1.14.13.-). Catalysed by putrescine/cadaverine/1,3-diaminopropane N-hydroxylase: CHH28_02145.

Other genes on the map:
- CHH28_02140: pyridoxal-dependent decarboxylase [K28682; EC 4.1.1.18]
